Phosphotransferase system (PTS) - Cryobacterium sp. LW097
KEGG pathway cry02060
Organism: Cryobacterium sp. LW097 (Prokaryotes > Bacteria > Actinomycetota > Cryobacterium)
Projected from a reference pathway through KEGG orthologs, so not all of it need apply to this organism.
Class: Environmental Information Processing > Membrane transport

Interactions and regulation (reference wiring, genes placed by orthology):
* ptsP activates B7495_12190 [ptsH]/B7495_14225 [ptsH] by phosphorylation.
* B7495_12190 [ptsH]/B7495_14225 [ptsH] activates B7495_14970 [crr], B7495_14985 [nagE], B7495_00225 [bglF]/B7495_03800 [bglF], B7495_14230 [celA], B7495_14210 [cmtB]/B7495_14215 [mtlA], the complex of B7495_12595 [ulaA] + B7495_02910 [ulaC]/B7495_12605 [ulaC] + B7495_02915 [ulaB]/B7495_12600 [ulaB] and B7495_16080 [manP] by phosphorylation.
* B7495_14970 [crr] is linked to D-Glucose 6-phosphate (relation type not given).
* B7495_14985 [nagE] is linked to N-Acetyl-D-glucosamine 6-phosphate (relation type not given).
* B7495_14970 [crr] is linked to Maltose 6'-phosphate/D-Glucose 6-phosphate (relation type not given).
* B7495_00225 [bglF]/B7495_03800 [bglF] is linked to Arbutin 6-phosphate/Salicin 6-phosphate (relation type not given).
* B7495_14970 [crr] is linked to Arbutin 6-phosphate/Salicin 6-phosphate/6-Phospho-beta-D-glucosyl-(1,4)-D-glucose (relation type not given).
* B7495_14970 [crr] is linked to N-Acetylmuramic acid 6-phosphate (relation type not given).
* B7495_14970 [crr] is linked to alpha,alpha'-Trehalose 6-phosphate (relation type not given).
* B7495_16080 [manP] activates D-Mannose 6-phosphate by phosphorylation.
* B7495_14210 [cmtB]/B7495_14215 [mtlA] is linked to D-Mannitol 1-phosphate (relation type not given).
* The complex of B7495_12595 [ulaA] + B7495_02910 [ulaC]/B7495_12605 [ulaC] + B7495_02915 [ulaB]/B7495_12600 [ulaB] is linked to L-Ascorbate 6-phosphate (relation type not given).
* B7495_14230 [celA] is linked to N,N'-Diacetylchitobiose 6'-phosphate/6-Phospho-beta-D-glucosyl-(1,4)-D-glucose (relation type not given).
* ptsP activates ptsP/B7495_12190 [ptsH]/B7495_14225 [ptsH] by phosphorylation.
* ptsP/B7495_12190 [ptsH]/B7495_14225 [ptsH] activates B7495_12180 [fruA] by phosphorylation.
* D-Glucose is linked to B7495_14970 [crr] (relation type not given).
* B7495_12175 [fruK] is linked to beta-D-Fructose 1,6-bisphosphate (relation type not given).
* N-Acetyl-D-glucosamine is linked to B7495_14985 [nagE] (relation type not given).
* Maltose/D-Glucose is linked to B7495_14970 [crr] (relation type not given).
* Arbutin/Salicin is linked to B7495_00225 [bglF]/B7495_03800 [bglF] (relation type not given).
* Arbutin/Salicin/Cellobiose is linked to B7495_14970 [crr] (relation type not given).
* alpha,alpha-Trehalose is linked to B7495_14970 [crr] (relation type not given).
* N-Acetylmuramate is linked to B7495_14970 [crr] (relation type not given).
* Mannitol is linked to B7495_14210 [cmtB]/B7495_14215 [mtlA] (relation type not given).
* D-Mannose activates B7495_16080 [manP] by phosphorylation.
* Ascorbate is linked to the complex of B7495_12595 [ulaA] + B7495_02910 [ulaC]/B7495_12605 [ulaC] + B7495_02915 [ulaB]/B7495_12600 [ulaB] (relation type not given).
* Cellobiose/Chitobiose is linked to B7495_14230 [celA] (relation type not given).

Genes:
* ptsP (B7495_12185): phosphoenolpyruvate--protein phosphotransferase [K08483; EC 2.7.3.9]
* ptsP (B7495_14220): phosphoenolpyruvate--protein phosphotransferase [K08483; EC 2.7.3.9]
* B7495_12190: HPr family phosphocarrier protein [K02784]
* B7495_14225: HPr family phosphocarrier protein [K02784]
* B7495_14970: PTS glucose transporter subunit IIA [K02777; EC 2.7.1.-]
* B7495_14985: PTS N-acetylglucosamine transporter subunit IIBC [K02804; EC 2.7.1.193]
* B7495_00225: PTS beta-glucoside transporter subunit EIIBCA [K02757; EC 2.7.1.-]
* B7495_03800: PTS beta-glucoside transporter subunit EIIBCA [K02757; EC 2.7.1.-]
* B7495_16080: PTS fructose transporter subunit IIC [K25814; EC 2.7.1.191]
* B7495_14210: PTS mannitol transporter subunit IIA [K02798; EC 2.7.1.197]
* B7495_14215: PTS mannitol transporter subunit IIB [K02800; EC 2.7.1.197]
* B7495_14230: PTS sugar transporter [K02760; EC 2.7.1.196, 2.7.1.205]
* B7495_02910: PTS ascorbate transporter subunit IIA [K02821; EC 2.7.1.194]
* B7495_12605: PTS ascorbate transporter subunit IIA [K02821; EC 2.7.1.194]
* B7495_02915: PTS ascorbate transporter subunit IIB [K02822; EC 2.7.1.194]
* B7495_12600: PTS ascorbate transporter subunit IIB [K02822; EC 2.7.1.194]
* B7495_12595: PTS ascorbate transporter subunit IIC [K03475]
* ptsP (B7495_18190): phosphoenolpyruvate--protein phosphotransferase [K23993; EC 2.7.3.9, 2.7.1.202]
* B7495_12180: PTS lactose transporter subunit IIC [K02770; EC 2.7.1.202]
* B7495_12175: 1-phosphofructokinase [K00882; EC 2.7.1.56]
